Gemmobacter-aquarius (paromita98/RECONSTRUCTION-OF-GENOME-SCALE-METABOLIC-MODEL): methylerythritol phosphate pathway I
Organism: Paragemmobacter aquarius
13 reactions and 8 genes.

reaction | equation | compartment | EC | gene rule | PMID
rxn03907_c0: CTP: 2-C-Methyl-D-erythritol 4-phosphate cytidylyltransferase | CTP + 2-C-methyl-D-erythritol4-phosphate <-> PPi + 4--cytidine5-diphospho-2-C-methyl-D-erythritol | cytosol | 2.7.7.60 | NZ_CP028918_1_1758401_1759462 | -
rxn03908_c0: ATP:4-(Cytidine 5'-diphospho)-2-C-methyl-D-erythritol 2-phosphotransferase | ATP + 4--cytidine5-diphospho-2-C-methyl-D-erythritol -> H+ + ADP + 2-phospho-4--cytidine5-diphospho-2-C-methyl-D-erythritol | cytosol | 2.7.1.148 | - | -
rxn03910_c0: 2-Phospho-4-(cytidine 5'-diphospho)-2-C-methyl-D-erythritol CMP-lyase (cyclizing) | 2-phospho-4--cytidine5-diphospho-2-C-methyl-D-erythritol -> CMP + 2-C-methyl-D-erythritol2-4-cyclodiphosphate | cytosol | 4.6.1.12 | NZ_CP028918_1_1758347_1759462 | -
rxn05293_c0: 2C-methyl-D-erythritol 2,4 cyclodiphosphate dehydratase | H+ + NADH + 2-C-methyl-D-erythritol2-4-cyclodiphosphate -> H2O + NAD + 1-Hydroxy-2-methyl-2-butenyl 4-diphosphate | cytosol | 1.17.7.3 | NZ_CP028918_1_1602412_1603485 | -
rxn04113_c0: isopentenyl-diphosphate:NAD(P)+ oxidoreductase | H+ + NADPH + 1-Hydroxy-2-methyl-2-butenyl 4-diphosphate -> H2O + NADP + Isopentenyldiphosphate | cytosol | 1.17.7.4, 1.17.1.2 | NZ_CP028918_1_2934314_2935225 | -
rxn00830_c0: Isopentenyl-diphosphate delta3-delta2-isomerase | Isopentenyldiphosphate <-> DMAPP | cytosol | 5.3.3.2 | NZ_CP028918_1_1126730_1127239 | -
rxn08352_c0: 1-hydroxy-2-methyl-2-(E)-butenyl 4-diphosphate reductase (dmpp) | H2O + NAD + DMAPP -> H+ + NADH + 1-Hydroxy-2-methyl-2-butenyl 4-diphosphate | cytosol | 1.17.7.4, 1.17.1.2 | NZ_CP028918_1_2934314_2935225 | -
rxn04996_c0: dimethyallyl diphosphate:NADP+ oxidoreductase | H+ + NADPH + 1-Hydroxy-2-methyl-2-butenyl 4-diphosphate -> H2O + NADP + DMAPP | cytosol | 1.17.7.4, 1.17.1.2 | NZ_CP028918_1_2934314_2935225 | -
rxn08756_c0: isopentenyl-diphosphate:NAD+ oxidoreductase | H+ + NADH + 1-Hydroxy-2-methyl-2-butenyl 4-diphosphate -> H2O + NAD + Isopentenyldiphosphate | cytosol | 1.17.7.4, 1.17.1.2 | NZ_CP028918_1_2934314_2935225 | -
rxn26477_c0: (E)-4-hydroxy-3-methylbut-2-enyl-diphosphate synthase | 2 H+ + 2-C-methyl-D-erythritol2-4-cyclodiphosphate + 2 Reducedferredoxin -> H2O + 1-Hydroxy-2-methyl-2-butenyl 4-diphosphate + 2 Oxidizedferredoxin | cytosol | 1.17.7.3 | NZ_CP028918_1_1602412_1603485 | -
rxn03909_c0: 1-Deoxy-D-xylulose-5-phosphate pyruvate-lyase (carboxylating) | H+ + Pyruvate + Glyceraldehyde3-phosphate -> CO2 + 1-deoxy-D-xylulose5-phosphate | cytosol | 2.2.1.7, 4.1.3.37 | NZ_CP028918_1_1148040_1149923 or NZ_CP028918_1_3523570_3525453 | -
rxn03958_c0: 1-Deoxy-D-xylulose-5-phosphate isomeroreductase | NADP + 2-C-methyl-D-erythritol4-phosphate <-> H+ + NADPH + 1-deoxy-D-xylulose5-phosphate | cytosol | 1.1.1.267 | NZ_CP028918_1_1969716_1968643 | -
rxn13773_c0: Isopentenyl phosphate isomerase | Isopentenyl phosphate <-> DMAP | cytosol | 5.3.3.2 | NZ_CP028918_1_1126730_1127239 | -

Genes: NZ_CP028918_1_1126730_1127239, NZ_CP028918_1_1758401_1759462, NZ_CP028918_1_1148040_1149923, NZ_CP028918_1_3523570_3525453, NZ_CP028918_1_1758347_1759462, NZ_CP028918_1_1969716_1968643, NZ_CP028918_1_2934314_2935225, NZ_CP028918_1_1602412_1603485